(S)-3-hydroxy-3-methylglutaryl-CoA degradation in Corethrella appendiculata

Class: Metabolic intermediate metabolism. Proteins placed by automatic annotation (unreviewed entries).

Sub-pathway: acetoacetate from (S)-3-hydroxy-3-methylglutaryl-CoA
Step 1 of 1: hydroxymethylglutaryl-CoA lyase (EC 4.1.3.4). Genes: U5EV24
  (3S)-3-hydroxy-3-methylglutaryl-CoA = acetoacetate + acetyl-CoA [RHEA:24404]
